Organism: Aegilops tauschii
Source: PlantRegMap
Method: promoter scan with the factor's binding motif, no further support

Genes with the motif in their promoter (303):
EPlATAG00000000220, EPlATAG00000000230, EPlATAG00000000250, EPlATAG00000000489, EPlATAG00000000536, EPlATAG00000000756, EPlATAG00000001131, EPlATAG00000001175, EPlATAG00000001222, EPlATAG00000001490, EPlATAG00000001563, EPlATAG00000001680, EPlATAG00000001781, EPlATAG00000002044, EPlATAG00000002315, EPlATAG00000002379, EPlATAG00000002870, EPlATAG00000002958, EPlATAG00000010034, EPlATAG00000010078, F775_00338, F775_00387, F775_00532, F775_00552, F775_00697,
F775_00792, F775_01016, F775_01035, F775_01123, F775_01175, F775_01315, F775_01497, F775_02111, F775_02180, F775_02394, F775_02427, F775_02776, F775_02869, F775_03098, F775_03126, F775_03179, F775_03270, F775_03291, F775_03430, F775_03523, F775_03636, F775_03747, F775_03781, F775_04048, F775_04051,
F775_04556, F775_04614, F775_04775, F775_04937, F775_04974, F775_05036, F775_05285, F775_05422, F775_05512, F775_05516, F775_05569, F775_05750, F775_05968, F775_06000, F775_06151, F775_06435, F775_06465, F775_06524, F775_06594, F775_06634, F775_06645, F775_06730, F775_06911, F775_06956, F775_07157,
F775_07160, F775_07164, F775_07253, F775_07362, F775_07765, F775_08031, F775_08156, F775_08237, F775_08344, F775_08406, F775_08408, F775_08802, F775_09034, F775_09047, F775_09111, F775_09163, F775_09200, F775_09215, F775_09386, F775_09810, F775_09979, F775_10209, F775_10521, F775_10784, F775_11348,
F775_11461, F775_11500, F775_11562, F775_11603, F775_11876, F775_11955, F775_11987, F775_12080, F775_12100, F775_12515, F775_12832, F775_12877, F775_12884, F775_12951, F775_13086, F775_13322, F775_13325, F775_13370, F775_13459, F775_13597, F775_13606, F775_13970, F775_14007, F775_14104, F775_14411,
F775_14566, F775_14588, F775_14603, F775_14618, F775_14904, F775_15058, F775_15163, F775_15539, F775_15697, F775_15845, F775_16120, F775_16328, F775_16416, F775_16521, F775_16588, F775_16753, F775_16780, F775_16831, F775_16931, F775_16997, F775_17041, F775_17191, F775_17269, F775_17368, F775_17378,
F775_17586, F775_17714, F775_18126, F775_18148, F775_18529, F775_18537, F775_18597, F775_18781, F775_18804, F775_18985, F775_19123, F775_19145, F775_19232, F775_19306, F775_19374, F775_19666, F775_20068, F775_20078, F775_20148, F775_20173, F775_20295, F775_20296, F775_20299, F775_20307, F775_20360,
F775_20381, F775_20683, F775_20696, F775_20749, F775_20809, F775_20826, F775_20925, F775_21079, F775_21174, F775_21234, F775_21242, F775_21272, F775_21314, F775_21463, F775_21600, F775_22092, F775_22157, F775_22372, F775_22498, F775_22517, F775_23127, F775_23170, F775_23190, F775_23396, F775_23437,
F775_23548, F775_23687, F775_23809, F775_23903, F775_23955, F775_24080, F775_24224, F775_24444, F775_24532, F775_24662, F775_24714, F775_25001, F775_25057, F775_25149, F775_25176, F775_25288, F775_25296, F775_25313, F775_25334, F775_25339, F775_25352, F775_25406, F775_25440, F775_25528, F775_25767,
F775_25879, F775_25991, F775_26291, F775_26322, F775_26386, F775_26489, F775_26526, F775_26625, F775_26631, F775_26647, F775_26788, F775_27108, F775_27119, F775_27531, F775_27610, F775_27635, F775_27646, F775_27791, F775_27821, F775_27887, F775_27950, F775_28100, F775_28107, F775_28155, F775_28311,
F775_28366, F775_28419, F775_28434, F775_28562, F775_28570, F775_28643, F775_28952, F775_28988, F775_29356, F775_29677, F775_29800, F775_29958, F775_30130, F775_30133, F775_30138, F775_30305, F775_30358, F775_30374, F775_30392, F775_31186, F775_31594, F775_31710, F775_31756, F775_31797, F775_31802,
F775_31830, F775_31867, F775_32039, F775_32218, F775_32413, F775_32645, F775_32794, F775_32907, F775_32966, F775_33127, F775_42321, F775_42364, F775_42378, F775_42546, F775_42560, F775_42665, F775_43120, F775_43609, F775_43625, F775_43804, F775_52309, F775_52349, F775_52363, F775_52471, F775_52539,
F775_52553, F775_52569, F775_52620

Regulon: F775_09232 targets
